One subsystem of Gut microbiome atlas model msp_0536, a genome-scale metabolic model of unclassified Clostridiales 5 (metagenomic species pangenome msp_0536): 10 reactions.
The model file names no subsystems; reactions are grouped by the subsystem or pathway that their identifiers have in BiGG, VMH, KEGG or MetaCyc, so a group may be only a fragment of its pathway.

1. Taurocholate amidohydrolase, EC 3.5.1.24
   H2O + Taurocholate <=> Taurine + Cholate  (cytosol)

2. chenodeoxycholoyltaurine amidohydrolase, EC 3.5.1.24, 3.5.1.74
   H2O + Taurochenodeoxycholate <=> Taurine + Chenodiol  (cytosol)

3. Chenodeoxycholate:CoA ligase (AMP-forming), EC 6.2.1.7
   ATP + CoA + H+ + Chenodiol => PPi + AMP + Chenodeoxycholoyl-CoA  (cytosol)

4. Glycochenodeoxycholate amidohydrolase, EC 3.5.1.24
   H2O + Glycochenodeoxycholate <=> Glycine + Chenodiol  (cytosol)

5. Glycocholate amidohydrolase, EC 3.5.1.24
   H2O + Glycocholate <=> Glycine + Cholate  (cytosol)

6. Cholate:CoA ligase (AMP-forming), EC 6.2.1.7
   ATP + CoA + H+ + Cholate => PPi + AMP + Choloyl-CoA  (cytosol)

7. 3alpha,7alpha-Dihydroxy-5beta-cholestane:NAD+ oxidoreductase, EC 1.1.1.50, 1.1.1.53
   NADH + H+ + 7alpha-Hydroxy-5beta-cholestan-3-one => NAD + 5beta-Cholestane-3alpha,7alpha-diol  (cytosol)

8. 3alpha,7alpha-Dihydroxy-5beta-cholestane:NADP+ oxidoreductase, EC 1.1.1.50, 1.1.1.53
   NADPH + H+ + 7alpha-Hydroxy-5beta-cholestan-3-one => NADP + 5beta-Cholestane-3alpha,7alpha-diol  (cytosol)

9. 3alpha,7alpha,12alpha-Trihydroxy-5beta-cholestane:NAD+, EC 1.1.1.50, 1.1.1.53
   NADH + H+ + 7alpha,12alpha-Dihydroxy-5beta-cholestan-3-one => NAD + 3alpha,7alpha,12alpha-Trihydroxycoprostane  (cytosol)

10. 3alpha,7alpha,12alpha-Trihydroxy-5beta-cholestane:NADP+, EC 1.1.1.50, 1.1.1.53
   NADPH + H+ + 7alpha,12alpha-Dihydroxy-5beta-cholestan-3-one => NADP + 3alpha,7alpha,12alpha-Trihydroxycoprostane  (cytosol)

Subsystem: Primary bile acid biosynthesis